1,4-dihydroxy-2-naphthoate biosynthesis in Porphyromonas asaccharolytica DSM 20707

Class: Quinol/quinone metabolism. Proteins placed by automatic annotation (unreviewed entries).

Sub-pathway: 1,4-dihydroxy-2-naphthoate from chorismate
Step 2 of 7: 2-succinyl-5-enolpyruvyl-6-hydroxy-3-cyclohexene-1-carboxylic-acid synthase (EC 2.2.1.9). Genes: menD (Poras_0928, F4KKE6)
  isochorismate + 2-oxoglutarate + H(+) = 5-enolpyruvoyl-6-hydroxy-2-succinyl-cyclohex-3-ene-1-carboxylate + CO2 [RHEA:25593]
Step 6 of 7: 1,4-dihydroxy-2-naphthoyl-CoA synthase (EC 4.1.3.36). Genes: menB (Poras_0927, F4KKE5)
  2-succinylbenzoyl-CoA + H(+) = 1,4-dihydroxy-2-naphthoyl-CoA + H2O [RHEA:26562]
